Pathway: beta-Lactam resistance - Longicatena caecimuris
KEGG pathway lcg01501
Organism: Longicatena caecimuris (Prokaryotes > Bacteria > other Bacillota > Longicatena)
Projected from a reference pathway through KEGG orthologs, so not all of it need apply to this organism.
Class: Human Diseases > Drug resistance: antimicrobial

Interactions and regulation (reference wiring, genes placed by orthology):
beta-Lactam antibiotics inhibits L3BBH23_15890 [mrcA].

Genes:
L3BBH23_05390: beta-N-acetylhexosaminidase [K01207; EC 3.2.1.52]
L3BBH23_15890: hypothetical protein [K05366; EC 2.4.99.28, 3.4.16.4]
